Pathway: Amino sugar and nucleotide sugar metabolism - Buttiauxella ferragutiae
KEGG pathway bft00520
Organism: Buttiauxella ferragutiae (Prokaryotes > Bacteria > Enterobacteria > Buttiauxella)
Genes are placed on KEGG's reference pathway by orthology. The organism may not use every step.
Class: Metabolism > Carbohydrate metabolism

UDP-MurNAc biosynthesis, Fru-6P => UDP-MurNAc (module M00995, complete in this genome):
1. D-Fructose 6-phosphate => D-Glucosamine 6-phosphate. L-Glutamine + D-Fructose 6-phosphate <=> L-Glutamate + D-Glucosamine 6-phosphate (R00768, EC 2.6.1.16). Catalysed by glutamine---fructose-6-phosphate transaminase (isomerizing): glmS (MNO13_00065).
2. D-Glucosamine 6-phosphate <=> alpha-D-Glucosamine 1-phosphate. alpha-D-Glucosamine 1-phosphate <=> D-Glucosamine 6-phosphate (R02060, EC 5.4.2.10). Catalysed by phosphoglucosamine mutase: glmM (MNO13_02505).
3. alpha-D-Glucosamine 1-phosphate => N-Acetyl-alpha-D-glucosamine 1-phosphate. Acetyl-CoA + alpha-D-Glucosamine 1-phosphate <=> CoA + N-Acetyl-alpha-D-glucosamine 1-phosphate (R05332, EC 2.3.1.157). Catalysed by bifunctional UDP-N-acetylglucosamine pyrophosphorylase / glucosamine-1-phosphate N-acetyltransferase: glmU (MNO13_00060).
4. N-Acetyl-alpha-D-glucosamine 1-phosphate => UDP-N-acetyl-alpha-D-glucosamine. UTP + N-Acetyl-alpha-D-glucosamine 1-phosphate <=> Diphosphate + UDP-N-acetyl-alpha-D-glucosamine (R00416, EC 2.7.7.23). Catalysed by bifunctional UDP-N-acetylglucosamine pyrophosphorylase / glucosamine-1-phosphate N-acetyltransferase: glmU.
5. UDP-N-acetyl-alpha-D-glucosamine => UDP-N-acetyl-3-(1-carboxyvinyl)-D-glucosamine. Phosphoenolpyruvate + UDP-N-acetyl-alpha-D-glucosamine <=> UDP-N-acetyl-3-(1-carboxyvinyl)-D-glucosamine + Orthophosphate (R00660, EC 2.5.1.7). Catalysed by UDP-N-acetylglucosamine 1-carboxyvinyltransferase: murA (MNO13_02430).
6. UDP-N-acetyl-3-(1-carboxyvinyl)-D-glucosamine => UDP-N-acetylmuramate. UDP-N-acetylmuramate + NAD+ <=> UDP-N-acetyl-3-(1-carboxyvinyl)-D-glucosamine + NADH + H+ (R03191, EC 1.3.1.98). Catalysed by UDP-N-acetylmuramate dehydrogenase: murB (MNO13_23210). Alternatively: UDP-N-acetylmuramate + NADP+ <=> UDP-N-acetyl-3-(1-carboxyvinyl)-D-glucosamine + NADPH + H+ (R03192, EC 1.3.1.98). Catalysed by UDP-N-acetylmuramate dehydrogenase: murB.

UDP-Glc biosynthesis, Glc => UDP-Glc (module M00549, complete in this genome):
1. alpha-D-Glucose => alpha-D-Glucose 6-phosphate. ATP + alpha-D-Glucose <=> ADP + alpha-D-Glucose 6-phosphate (R01786, EC 2.7.1.2). Catalysed by glucokinase: glk (MNO13_06405).
2. alpha-D-Glucose 6-phosphate <=> D-Glucose 1-phosphate. D-Glucose 1-phosphate <=> alpha-D-Glucose 6-phosphate (R00959, EC 5.4.2.2). Catalysed by phosphoglucomutase: pgm (MNO13_17705).
3. D-Glucose 1-phosphate <=> UDP-glucose. UTP + D-Glucose 1-phosphate <=> Diphosphate + UDP-glucose (R00289, EC 2.7.7.9). Catalysed by UTP--glucose-1-phosphate uridylyltransferase: galF (MNO13_08000), galU (MNO13_14150).

GDP-Man biosynthesis, Fru-6P => GDP-Man (module M01000, complete in this genome):
1. D-Fructose 6-phosphate <=> D-Mannose 6-phosphate. D-Mannose 6-phosphate <=> D-Fructose 6-phosphate (R00772, EC 5.3.1.8). Catalysed by mannose-6-phosphate isomerase: manA (MNO13_13835).
2. D-Mannose 6-phosphate <=> D-Mannose 1-phosphate (R01818, EC 5.4.2.8). Catalysed by phosphomannomutase: MNO13_02785, cpsG (MNO13_07970).
3. D-Mannose 1-phosphate <=> GDP-mannose. GTP + D-Mannose 1-phosphate <=> Diphosphate + GDP-mannose (R00885, EC 2.7.7.13). Catalysed by mannose-1-phosphate guanylyltransferase: cpsB (MNO13_07965).

UDP-Gal biosynthesis, Gal => UDP-Gal (module M00554, complete in this genome):
1. alpha-D-Galactose => alpha-D-Galactose 1-phosphate. ATP + alpha-D-Galactose <=> ADP + alpha-D-Galactose 1-phosphate (R01092, EC 2.7.1.6). Catalysed by galactokinase: galK (MNO13_07200).
2. alpha-D-Galactose 1-phosphate <=> UDP-alpha-D-galactose. UDP-glucose + alpha-D-Galactose 1-phosphate <=> D-Glucose 1-phosphate + UDP-alpha-D-galactose (R00955, EC 2.7.7.12). Catalysed by UDPglucose--hexose-1-phosphate uridylyltransferase: galT (MNO13_07205).

UDP-GlcA/GalA biosynthesis, UDP-Glc => UDP-GlcA => UDP-GalA (module M00999, complete in this genome):
1. UDP-glucose => UDP-glucuronate. UDP-glucose + H2O + 2 NAD+ <=> UDP-glucuronate + 2 NADH + 2 H+ (R00286, EC 1.1.1.22). Catalysed by UDPglucose 6-dehydrogenase: MNO13_14145.
2. UDP-glucuronate <=> UDP-D-galacturonate (R01385, EC 5.1.3.6). Catalysed by UDP-glucuronate 4-epimerase: MNO13_14140.

Further reactions:
  1,6-Anhydro-N-acetyl-beta-muramate => N-Acetylmuramic acid 6-phosphate. ATP + 1,6-Anhydro-N-acetyl-beta-muramate + H2O <=> ADP + N-Acetylmuramic acid 6-phosphate (R12755, EC 2.7.1.170). Catalysed by anhydro-N-acetylmuramic acid kinase: anmK (MNO13_11510).
  N-Acetyl-D-glucosamine => N-Acetyl-D-glucosamine 6-phosphate. ATP + N-Acetyl-D-glucosamine <=> ADP + N-Acetyl-D-glucosamine 6-phosphate (R01201, EC 2.7.1.59). Catalysed by N-acetylglucosamine kinase: nagK (MNO13_15405).
  UDP-glucose <=> UDP-alpha-D-galactose (R00291, EC 5.1.3.2). Catalysed by UDP-glucose 4-epimerase: galE (MNO13_07210), galE (MNO13_10350).
  D-Glucosamine 6-phosphate => D-Fructose 6-phosphate. D-Glucosamine 6-phosphate + H2O <=> D-Fructose 6-phosphate + Ammonia (R00765, EC 3.5.99.6). Catalysed by glucosamine-6-phosphate deaminase: nagB (MNO13_17755).
  UDP-N-acetyl-alpha-D-glucosamine <=> UDP-N-acetyl-D-mannosamine (R00420, EC 5.1.3.14). Catalysed by UDP-N-acetylglucosamine 2-epimerase (non-hydrolysing): wecB (MNO13_23515).
  Chitin => N-Acetyl-D-glucosamine. Chitin + H2O <=> N-Acetyl-D-glucosamine + Chitin (R01206, EC 3.2.1.14). Catalysed by chitinase: MNO13_14965.
  N-Acetyl-D-mannosamine => N-Acetyl-D-mannosamine 6-phosphate. ATP + N-Acetyl-D-mannosamine <=> ADP + N-Acetyl-D-mannosamine 6-phosphate (R02705, EC 2.7.1.60). Catalysed by N-acylmannosamine kinase: MNO13_02305, MNO13_09375.
  N-Acetyl-D-mannosamine 6-phosphate <=> N-Acetyl-D-glucosamine 6-phosphate. N-Acetyl-D-glucosamine 6-phosphate <=> N-Acetyl-D-mannosamine 6-phosphate (R02087, EC 5.1.3.9). Catalysed by N-acylglucosamine-6-phosphate 2-epimerase: MNO13_02300, MNO13_04565, MNO13_09380.
  N-Acetyl-D-glucosamine 6-phosphate => D-Glucosamine 6-phosphate. N-Acetyl-D-glucosamine 6-phosphate + H2O <=> D-Glucosamine 6-phosphate + Acetate (R02059, EC 3.5.1.25). Catalysed by N-acetylglucosamine-6-phosphate deacetylase: nagA (MNO13_12640), nagA (MNO13_17760).
  N-Acetyl-D-glucosamine => N-Acetyl-D-glucosamine 6-phosphate. Protein N(pi)-phospho-L-histidine + N-Acetyl-D-glucosamine <=> Protein histidine + N-Acetyl-D-glucosamine 6-phosphate (R05199, EC 2.7.1.193). Catalysed by sugar PTS system EIIA component: crr (MNO13_06275); N-acetylglucosamine PTS system EIICBA or EIICB component: nagE (MNO13_17750).
  Chitin => Chitobiose. Chitin + H2O <=> Chitobiose + Chitin (R02334, EC 3.2.1.14). Catalysed by chitinase: MNO13_14965.
  Chitobiose => N-Acetyl-D-glucosamine. Chitobiose + H2O <=> 2 N-Acetyl-D-glucosamine (R00022, EC 3.2.1.52). Catalysed by beta-N-acetylhexosaminidase: nagZ (MNO13_15485); hexosaminidase: MNO13_02650.
  N-Acetylmuramic acid 6-phosphate <=> N-Acetyl-D-glucosamine 6-phosphate. (R)-Lactate + N-Acetyl-D-glucosamine 6-phosphate <=> N-Acetylmuramic acid 6-phosphate + H2O (R08555, EC 4.2.1.126). Catalysed by N-acetylmuramic acid 6-phosphate etherase: MNO13_03880, murQ (MNO13_05530).
  N-Acetylmuramate => N-Acetylmuramic acid 6-phosphate. N-Acetylmuramate + Protein N(pi)-phospho-L-histidine <=> N-Acetylmuramic acid 6-phosphate + Protein histidine (R08559, EC 2.7.1.192). Catalysed by sugar PTS system EIIA component: crr.
  alpha-D-Glucose 6-phosphate <=> beta-D-Fructose 6-phosphate (R02740, EC 5.3.1.9). Catalysed by glucose-6-phosphate isomerase: pgi (MNO13_22935); glucose-6-phosphate isomerase, archaeal: MNO13_03345, MNO13_03350.
  alpha-D-Glucose 6-phosphate <=> D-Fructose 6-phosphate (R13199, EC 5.3.1.9). Catalysed by glucose-6-phosphate isomerase: pgi; glucose-6-phosphate isomerase, archaeal: MNO13_03345, MNO13_03350.
  D-Glucose 1-phosphate <=> ADP-glucose. ATP + D-Glucose 1-phosphate <=> Diphosphate + ADP-glucose (R00948, EC 2.7.7.27). Catalysed by glucose-1-phosphate adenylyltransferase: glgC (MNO13_01395).
  D-Glucose 1-phosphate => dTDP-glucose. dTTP + D-Glucose 1-phosphate <=> Diphosphate + dTDP-glucose (R02328, EC 2.7.7.24). Catalysed by glucose-1-phosphate thymidylyltransferase: rfbA (MNO13_08075).
  D-Mannose => D-Mannose 6-phosphate. Protein N(pi)-phospho-L-histidine + D-Mannose <=> Protein histidine + D-Mannose 6-phosphate (R02630, EC 2.7.1.191). Catalysed by mannose PTS system EIIA component: MNO13_03370; mannose PTS system EIIAB component: manX (MNO13_11000); mannose PTS system EIIC component: MNO13_03360, MNO13_10995; mannose PTS system EIID component: MNO13_10990.
  D-Fructose => D-Fructose 6-phosphate. ATP + D-Fructose <=> ADP + D-Fructose 6-phosphate (R00760, EC 2.7.1.4). Catalysed by fructokinase: MNO13_05930, MNO13_12655, mak (MNO13_19255).
  D-Glucose => alpha-D-Glucose 6-phosphate. Protein N(pi)-phospho-L-histidine + D-Glucose <=> Protein histidine + alpha-D-Glucose 6-phosphate (R02738, EC 2.7.1.199). Catalysed by sugar PTS system EIIA component: crr; glucose PTS system EIICB or EIICBA component: ptsG (MNO13_15510); maltose/glucose PTS system EIICB component: MNO13_04560, MNO13_05740, MNO13_12630, malX (MNO13_13895).

Compounds on the reference map, across all species:
UDP-glucose; D-Glucose; UDP-N-acetyl-alpha-D-glucosamine; UDP-alpha-D-galactose; D-Fructose 6-phosphate; D-Fructose; GDP-mannose; D-Glucose 1-phosphate; CMP-N-acetylneuraminate; N-Acetyl-D-glucosamine; D-Mannose; UDP-glucuronate; D-Xylose; UDP-D-xylose; D-Glucuronate; UDP-N-acetyl-D-galactosamine; D-Arabinose; L-Arabinose; alpha-D-Glucose; N-Acetylneuraminate; D-Mannose 6-phosphate; GDP-L-fucose; D-Glucosamine; D-Galacturonate; D-Glucosamine 6-phosphate; N-Acetyl-D-glucosamine 6-phosphate; GDP-glucose; alpha-D-Galactose 1-phosphate; Chitin; ADP-glucose; CDP-glucose; UDP-D-galacturonate; D-Mannose 1-phosphate; N-Acetyl-D-mannosamine; alpha-D-Glucose 6-phosphate; Pectin; Chitosan; UDP-L-arabinose; GDP-D-mannuronate; alpha-D-Galactose; Ferricytochrome b5; Ferrocytochrome b5; L-Fucose; UDP-N-acetylmuramate; N-Acetyl-D-galactosamine; UDP-N-acetyl-D-mannosamine; CDP-4-dehydro-6-deoxy-D-glucose; GDP-4-dehydro-6-deoxy-D-mannose; UDP-apiose; Chitobiose; CDP-abequose; UDP-L-rhamnose; GDP-L-galactose; 1,4-beta-D-Xylan; Arabinan; N-Acetylmuramate; GDP-6-deoxy-D-talose; L-Fucose 1-phosphate; GDP-6-deoxy-D-mannose; N-Glycoloyl-neuraminate; CDP-3,6-dideoxy-D-glucose; CDP-3,6-dideoxy-D-mannose; CMP-N-glycoloylneuraminate; UDP-alpha-D-galactofuranose; beta-L-Arabinose 1-phosphate; 1-Phospho-alpha-D-galacturonate; UDP-4-dehydro-6-deoxy-D-glucose; N-Acetyl-D-mannosamine 6-phosphate; CDP-4-dehydro-3,6-dideoxy-D-glucose; N-Acetyl-alpha-D-glucosamine 1-phosphate; UDP-N-acetyl-2-amino-2-deoxy-D-glucuronate; UDP-2-acetamido-4-dehydro-2,6-dideoxyglucose; UDP-2-acetamido-4-amino-2,4,6-trideoxy-alpha-D-glucose; UDP-N-acetyl-3-(1-carboxyvinyl)-D-glucosamine; D-Glucuronate 1-phosphate; D-Glucosaminide; alpha-D-Glucosamine 1-phosphate; UDP-N-acetyl-D-mannosaminouronate; N-Acetylneuraminate 9-phosphate; D-Galactosamine 6-phosphate; UDP-6-sulfoquinovose; UDP-N-acetyl-D-galactosaminuronic acid; GDP-L-gulose; UDP-L-Ara4N; UDP-L-Ara4FN; UDP-L-Ara4O; Undecaprenyl phosphate alpha-L-Ara4FN; Undecaprenyl phosphate alpha-L-Ara4N; alpha-D-Arabinopyranose 1-phosphate; N-Acetylmuramic acid 6-phosphate; GDP-D-arabinopyranose; CDP-4-dehydro-3,6-dideoxy-D-glucose epimer; CDP-ascarylose; UDP-4-keto-rhamnose; N-Acetyl-alpha-D-galactosamine 1-phosphate; UDP-L-arabinofuranose; UDP-2,3-diacetamido-2,3-dideoxy-alpha-D-glucuronate; UDP-2,3-diacetamido-2,3-dideoxy-alpha-D-mannuronate; 1,6-Anhydro-N-acetyl-beta-muramate; UDP-2-acetamido-2,6-dideoxy-beta-L-arabino-hexos-4-ulose; UDP-4-amino-4,6-dideoxy-N-acetyl-beta-L-altrosamine; UDP-2,4-bis(acetamido)-2,4,6-trideoxy-beta-L-altropyranose; 2,4-Bis(acetamido)-2,4,6-trideoxy-beta-L-altropyranose; Pseudaminic acid; CMP-pseudaminic acid; UDP-N,N'-diacetylbacillosamine; UDP-2-acetamido-3-amino-2,3-dideoxy-alpha-D-glucuronate; UDP-2-acetamido-2-deoxy-alpha-D-ribo-hex-3-uluronate; N,N'-Diacetyllegionaminate; CMP-N,N'-diacetyllegionaminate; 2,4-Diacetamido-2,4,6-trideoxy-D-mannopyranose; GDP-4-amino-4,6-dideoxy-alpha-D-mannose; GDP-4-acetamido-4,6-dideoxy-alpha-D-mannose; 3-Deoxy-D-glycero-D-galacto-non-2-ulopyranosonate; N-Acetylmuramic acid alpha-1-phosphate; 3-Deoxy-D-glycero-D-galacto-non-2-ulopyranosonate 9-phosphate; CMP-3-deoxy-D-glycero-D-galacto-non-2-ulopyranosonate; alpha-D-Galactosamine 1-phosphate

Modules complete in this genome:
  UDP-Glc biosynthesis, Glc => UDP-Glc (M00549)
  UDP-Gal biosynthesis, Gal => UDP-Gal (M00554)
  UDP-GlcNAc biosynthesis, prokaryotes, Fru-6P => UDP-GlcNAc (M00909)
  UDP-MurNAc biosynthesis, Fru-6P => UDP-MurNAc (M00995)
  UDP-GlcA/GalA biosynthesis, UDP-Glc => UDP-GlcA => UDP-GalA (M00999)
  GDP-Man biosynthesis, Fru-6P => GDP-Man (M01000)

Related pathways:
  Glycolysis / Gluconeogenesis; Pentose and glucuronate interconversions; Fructose and mannose metabolism; Galactose metabolism; Ascorbate and aldarate metabolism; Starch and sucrose metabolism; Polyketide sugar unit biosynthesis; Acarbose and validamycin biosynthesis; Lipopolysaccharide biosynthesis; Peptidoglycan biosynthesis
